A KEGG organism pathway
Organism: Agrilactobacillus fermenti (Prokaryotes > Bacteria > Bacilli > Agrilactobacillus)
Genes are placed on KEGG's reference pathway by orthology. The organism may not use every step.
Only part of this genome's gene assignments is listed here.

[Reactions]
* Anthraniloyl-CoA => 2-Methylquinolin-4-ol. Anthraniloyl-CoA + 2 Malonyl-CoA <=> 2-Methylquinolin-4-ol + 3 CO2 + 3 CoA (R12049, EC 2.3.1.-). Catalysed by acyl carrier protein: ACNAN0_11675.

Name of this pathway: Biosynthesis of various antibiotics - Agrilactobacillus fermenti
KEGG pathway afk00998
Class: Metabolism > Biosynthesis of other secondary metabolites
